# Protein homeostasis > autophagy > phagophore expansion > ATG8-phosphatidylethanolamine conjugation system > ubiquitin-fold protein (ATG8)

Organism: Saccharum spontaneum
Source: MapMan bin assignment (PLAZA 5.0)

Genes assigned to this bin (21):
Sspon.05G0003000-4D, Sspon.05G0003000-2B, Sspon.07G0016600-1T, Sspon.07G0016600-3C, Sspon.05G0021710-2P, Sspon.07G0016600-1A, Sspon.05G0021710-3P, Sspon.06G0023210-2C, Sspon.05G0003000-3C, Sspon.06G0023210-1B, Sspon.02G0036580-1B, Sspon.05G0003000-1P, Sspon.05G0003000-1A, Sspon.05G0021710-2D, Sspon.02G0036580-3D, Sspon.07G0016600-2B, Sspon.04G0001560-2C, Sspon.05G0021710-1A, Sspon.02G0036580-2C, Sspon.06G0023210-3D, Sspon.05G0021710-1P

Identifier: 19.3.3.4.1
Parent bin: Protein homeostasis > autophagy > phagophore expansion > ATG8-phosphatidylethanolamine conjugation system
